A6K049
Organism: Rattus norvegicus (translated from human by orthology)
Evidence: text mining, prediction, high-throughput screens or automatic expansion of pathway diagrams; not curated as such by hand
Identifier: A6K049

Text-mined or predicted regulation:
- Transcription factors without a cited paper, each regulates transcription of A6K049: A0A8I5ZMQ8, E2f4, Esr1, Ets1, Foxa1, Gata2, Gata3, Mitf, Prdm14, Zfp263 [PAZAR, DoRothEA confidence D]; A0A8I6ASJ8 [ReMap, DoRothEA confidence D]